Biotin biosynthesis in Mycobacterium szulgai

Class: Cofactor biosynthesis. Proteins placed by automatic annotation (unreviewed entries).

Sub-pathway: 7,8-diaminononanoate from 8-amino-7-oxononanoate (SAM route)
Step 1 of 1: adenosylmethionine--8-amino-7-oxononanoate transaminase (EC 2.6.1.62). Genes: bioA (AWC27_12765, A0A1X2DNL6)
  (8S)-8-amino-7-oxononanoate + S-adenosyl-L-methionine = S-adenosyl-4-methylsulfanyl-2-oxobutanoate + (7R,8S)-7,8-diammoniononanoate [RHEA:16861]

Sub-pathway: biotin from 7,8-diaminononanoate
Step 1 of 2: dethiobiotin synthase (EC 6.3.3.3). Genes: bioD (AWC27_12755, A0A1X2DNK0)
  (7R,8S)-7,8-diammoniononanoate + CO2 + ATP = (4R,5S)-dethiobiotin + ADP + phosphate + 3 H(+) [RHEA:15805]
Step 2 of 2: biotin synthase (EC 2.8.1.6). Genes: bioB (AWC27_12725, A0A1X2DNK5)
  (4R,5S)-dethiobiotin + (sulfur carrier)-SH + 2 reduced [2Fe-2S]-[ferredoxin] + 2 S-adenosyl-L-methionine = (sulfur carrier)-H + biotin + 2 5'-deoxyadenosine + 2 L-methionine + 2 oxidized [2Fe-2S]-[ferredoxin] [RHEA:22060]
